# Protein homeostasis > ubiquitin-proteasome system > N-degron pathways > Ac/N-degron pathway > Doa10 E3 ubiquitin ligase complex > E3 ubiquitin ligase component Doa10

Organism: Sorghum bicolor
Source: MapMan bin assignment (PLAZA 5.0)

Genes assigned to this bin (1):
- LOC8067695 (probable E3 ubiquitin ligase SUD1)

Identifier: 19.2.1.1.1.1
Parent bin: Protein homeostasis > ubiquitin-proteasome system > N-degron pathways > Ac/N-degron pathway > Doa10 E3 ubiquitin ligase complex
